Organism: Lonicera japonica
Source: MapMan bin assignment (PLAZA 5.0)

Component RPA1 (5):
Lj8C334G12, Lj4C905G6, Lj5A102T96, Lj4A909T87, Lj9C471T8

MapMan bin: Cell cycle organisation > mitosis and meiosis > meiotic recombination > DNA strand exchange > RPA presynaptic filament assembly factor complex
Identifier: 13.3.5.4.4
Parent bin: Cell cycle organisation > mitosis and meiosis > meiotic recombination > DNA strand exchange
Child terms with annotated genes: Cell cycle organisation > mitosis and meiosis > meiotic recombination > DNA strand exchange > RPA presynaptic filament assembly factor complex > component RPA1 (5)
